DTDP-L-rhamnose biosynthesis in Thiocapsa marina 5811

Class: Carbohydrate biosynthesis. Proteins placed by automatic annotation (unreviewed entries).

Member: dTDP-4-dehydrorhamnose 3,5-epimerase (EC 5.1.3.13). Genes: ThimaDRAFT_0973 (F9U8B5)
  dTDP-4-dehydro-6-deoxy-alpha-D-glucose = dTDP-4-dehydro-beta-L-rhamnose [RHEA:16969]
Member: dTDP-4-dehydrorhamnose reductase (EC 1.1.1.133). Genes: ThimaDRAFT_0460 (F9U6A9), ThimaDRAFT_0974 (F9U8B6)
  dTDP-beta-L-rhamnose + NADP(+) = dTDP-4-dehydro-beta-L-rhamnose + NADPH + H(+) [RHEA:21796]
